Organism: Brassica rapa FPsc
Source: Brapa_FPscCyc table of 20180702 (computationally predicted pathway/genome database)

Reaction steps:
1. protoheme + 3 dioxygen + 6 reduced ferredoxin [iron-sulfur] cluster + 8 H+ => biliverdin-IX-α + Fe2+ + carbon monoxide + 6 oxidized ferredoxin [iron-sulfur] cluster + 3 H2O (EC 1.14.15.20)
   no enzyme is linked to this step in the database
2. biliverdin-IX-α + 2 reduced ferredoxin [iron-sulfur] cluster + 2 H+ => (3Z)-phytochromobilin + 2 oxidized ferredoxin [iron-sulfur] cluster (EC 1.3.7.4)
   enzyme: phytochromobilin:ferredoxin oxidoreductase, encoded by Brara.C03285, Brara.E03104
3. (3Z)-phytochromobilin => (3E)-phytochromobilin (EC 5.2.1)
   no enzyme is linked to this step in the database

Genes (2): Brara.C03285, Brara.E03104

This is the pathway phytochromobilin biosynthesis

Identifier: PWY-7170
Pathway class: Cofactor, Carrier, and Vitamin Biosynthesis
Linked pathways: protoheme -> heme b biosynthesis I (aerobic)
Evidence in the reference record: experimental
References: PMID 16428602

Summary (from the reference record of this pathway):
Phytochromes are photoreceptors that respond to red and far-red light in photosynthetic organisms. Phytochromes are dimeric proteins with each monomer covalently attached with a bilin chromophore [PMID 16387836, 20534495]. The plant bilin chromophore (3E)-phytochromobilin is synthesized from heme in the chloroplast. The assembly of phytochrome occurs in the cytoplasm. The committed step in phytochromobilin biosynthesis is catalyzed by heme oxygenase (HO). Although HOs with other regiospecificities were known from bacteria and insects, the Arabidopsis HOs were shown to only produce biliverdin (BV) IXalpha isomer from heme [PMID 19860740]. BV is subsequently reduced in plants to (3Z)- and (3E)-phytochromobilin [PMID 7744741]. It's not clear whether the isomerization of (3Z) to (3E)-phytochromobilin is enzyme catalyzed or spontaneous. Different BV reductases with unique double bond specificities found in different organisms divert BV to distinct end products, such as bilirubin in mammals, phycocyanobilin and phycoerythrobilin in cyanobacteria and red algae, and phytochromobilin in plants and green algae [PMID 11283349].
